7-cyano-7-deazaguanine biosynthesis in Moheibacter lacus

Class: Purine metabolism. Proteins placed by automatic annotation (unreviewed entries).

Member: 6-carboxytetrahydropterin synthase (EC 4.1.2.50). Genes: HU137_05335 (A0A838ZRH9), HU137_09635 (A0A838ZST1)
  7,8-dihydroneopterin 3'-triphosphate + H2O = 6-carboxy-5,6,7,8-tetrahydropterin + triphosphate + acetaldehyde + 2 H(+) [RHEA:27966]
Member: 7-carboxy-7-deazaguanine synthase (EC 4.3.99.3). Genes: queE (HU137_05895, A0A838ZRL1)
  6-carboxy-5,6,7,8-tetrahydropterin + H(+) = 7-carboxy-7-carbaguanine + NH4(+) [RHEA:27974]
